Organism: Zea mays CML322
Source: MaizeGDB_E2P2_CML322 E2P2 pathway table (computationally predicted pathway/genome database)

Steps:
1. α-D-glucose 6-phosphate <=> β-D-glucose 6-phosphate (EC 5.1.3.15; spontaneous)
   enzyme: glucose-6-phosphate 1-epimerase, encoded by Zm00025ab069410, Zm00025ab163650, Zm00025ab184570, Zm00025ab214930, Zm00025ab307480, Zm00025ab321470, Zm00025ab431030
2. UDP-α-D-glucose + diphosphate <=> α-D-glucopyranose 1-phosphate + UTP + H+ (EC 2.7.7.64, 2.7.7.9)
   enzyme: UTP-monosaccharide-1-phosphate uridylyltransferase, encoded by Zm00025ab222420, Zm00025ab235620, Zm00025ab284380, Zm00025ab296390
3. β-D-fructofuranose 6-phosphate <=> α-D-glucose 6-phosphate (EC 5.3.1.9)
   enzyme: glucose-6-phosphate isomerase, encoded by Zm00025ab061000, Zm00025ab104270, Zm00025ab176640, Zm00025ab209600, Zm00025ab327550, Zm00025ab386840
4. D-glucopyranose 6-phosphate <=> α-D-glucopyranose 1-phosphate (EC 5.4.2.2)
   enzyme: phosphoglucomutase (alpha-D-glucose-1,6-bisphosphate-dependent), encoded by Zm00025ab056560, Zm00025ab165660, Zm00025ab224410, Zm00025ab286010, Zm00025ab317410, Zm00025ab320220
5. H+ + α-D-glucopyranose 1-phosphate + ATP => ADP-α-D-glucose + diphosphate (EC 2.7.7.27)
   enzyme: glucose-1-phosphate adenylyltransferase, encoded by Zm00025ab044740, Zm00025ab057840, Zm00025ab076890, Zm00025ab100720, Zm00025ab124930, Zm00025ab164870, Zm00025ab182990, Zm00025ab193350, Zm00025ab284710, Zm00025ab308110, Zm00025ab314970, Zm00025ab346820, Zm00025ab361570
6. ADP-α-D-glucose + a (1→4)-α-D-glucan => ADP + a (1→4)-α-D-glucan (EC 2.4.1.21)
   enzyme: starch synthase, encoded by Zm00025ab071760, Zm00025ab113210, Zm00025ab162010, Zm00025ab199270, Zm00025ab202140, Zm00025ab231290, Zm00025ab252310, Zm00025ab265100, Zm00025ab269040, Zm00025ab290740, Zm00025ab367440, Zm00025ab390090, Zm00025ab429670, Zm00025ab448500
7. a (1→4)-α-D-glucan => a (1,6)-α-D-glucosyl-(1,4)-α-glucan (EC 2.4.1.18)
   no enzyme is linked to this step in the database
8. n (1,6)-α-D-glucosyl-(1,4)-α-glucan + n H2O => n maltooligosaccharide + n (1,6)-α-D-glucosyl-(1,4)-α-glucan (EC 3.2.1.68)
   enzyme: isoamylase, encoded by Zm00025ab054020, Zm00025ab088410, Zm00025ab168400, Zm00025ab170050, Zm00025ab180630, Zm00025ab187300, Zm00025ab298530, Zm00025ab327830, Zm00025ab337480, Zm00025ab353100, Zm00025ab414570, Zm00025ab431870, Zm00025ab436230
9. n (1,6)-α-D-glucosyl-(1,4)-α-glucan => n amylopectin (location: chloroplast stroma)
   no enzyme is linked to this step in the database
10. ADP-α-D-glucose + n (1→4)-α-D-glucan => ADP + n α-amylose (EC 2.4.1.242)
   enzyme: NDP-glucose--starch glucosyltransferase, encoded by Zm00025ab000040, Zm00025ab019670, Zm00025ab316780, Zm00025ab392480
   follows step 6
11. n α-amylose => n amylopectin (EC 2.4.1.18)
   enzyme: 1,4-alpha-glucan branching enzyme, encoded by Zm00025ab040300, Zm00025ab086170, Zm00025ab211670, Zm00025ab222580, Zm00025ab237230, Zm00025ab252500, Zm00025ab283610, Zm00025ab337230, Zm00025ab371590, Zm00025ab411340, Zm00025ab438970
12. n amylopectin + α-amylose => n starch
   no enzyme is linked to this step in the database
   follows step 10, 9
13. sucrose + H2O => β-D-fructofuranose + D-glucopyranose (EC 3.2.1.26, 3.2.1.48)
   enzyme: beta-fructofuranosidase, encoded by Zm00025ab015970, Zm00025ab068860, Zm00025ab068880, Zm00025ab068890, Zm00025ab077370, Zm00025ab085840, Zm00025ab094600, Zm00025ab135240, Zm00025ab145020, Zm00025ab188200, Zm00025ab188930, Zm00025ab196580, Zm00025ab199160, Zm00025ab208720, Zm00025ab218010, Zm00025ab238310, Zm00025ab239640, Zm00025ab252750, Zm00025ab253310, Zm00025ab281690, Zm00025ab330130, Zm00025ab353280, Zm00025ab439100, Zm00025ab439110, Zm00025ab442770, Zm00025ab444410, Zm00025ab445100
14. D-glucopyranose + ATP => D-glucopyranose 6-phosphate + ADP + H+ (EC 2.7.1.1, 2.7.1.2)
   enzyme: hexokinase, encoded by Zm00025ab078830, Zm00025ab124550, Zm00025ab146860, Zm00025ab159340, Zm00025ab160340, Zm00025ab294510, Zm00025ab296080, Zm00025ab304790, Zm00025ab367170, Zm00025ab377170, Zm00025ab397420, Zm00025ab443940
15. β-D-fructofuranose + ATP => H+ + β-D-fructofuranose 6-phosphate + ADP (EC 2.7.1.4)
   enzyme: fructokinase, encoded by Zm00025ab051970, Zm00025ab085920, Zm00025ab150270, Zm00025ab153160, Zm00025ab271520, Zm00025ab319930, Zm00025ab379600, Zm00025ab386030, Zm00025ab419170
   follows step 13

Genes (126): Zm00025ab069410, Zm00025ab163650, Zm00025ab184570, Zm00025ab214930, Zm00025ab307480, Zm00025ab321470, Zm00025ab431030, Zm00025ab222420, Zm00025ab235620, Zm00025ab284380, Zm00025ab296390, Zm00025ab061000, Zm00025ab104270, Zm00025ab176640, Zm00025ab209600, Zm00025ab327550, Zm00025ab386840, Zm00025ab056560, Zm00025ab165660, Zm00025ab224410, Zm00025ab286010, Zm00025ab317410, Zm00025ab320220, Zm00025ab044740, Zm00025ab057840, Zm00025ab076890, Zm00025ab100720, Zm00025ab124930, Zm00025ab164870, Zm00025ab182990, Zm00025ab193350, Zm00025ab284710, Zm00025ab308110, Zm00025ab314970, Zm00025ab346820, Zm00025ab361570, Zm00025ab071760, Zm00025ab113210, Zm00025ab162010, Zm00025ab199270, Zm00025ab202140, Zm00025ab231290, Zm00025ab252310, Zm00025ab265100, Zm00025ab269040, Zm00025ab290740, Zm00025ab367440, Zm00025ab390090, Zm00025ab429670, Zm00025ab448500, Zm00025ab054020, Zm00025ab088410, Zm00025ab168400, Zm00025ab170050, Zm00025ab180630, Zm00025ab187300, Zm00025ab298530, Zm00025ab327830, Zm00025ab337480, Zm00025ab353100, Zm00025ab414570, Zm00025ab431870, Zm00025ab436230, Zm00025ab000040, Zm00025ab019670, Zm00025ab316780, Zm00025ab392480, Zm00025ab040300, Zm00025ab086170, Zm00025ab211670, Zm00025ab222580, Zm00025ab237230, Zm00025ab252500, Zm00025ab283610, Zm00025ab337230, Zm00025ab371590, Zm00025ab411340, Zm00025ab438970, Zm00025ab015970, Zm00025ab068860, Zm00025ab068880, Zm00025ab068890, Zm00025ab077370, Zm00025ab085840, Zm00025ab094600, Zm00025ab135240, Zm00025ab145020, Zm00025ab188200, Zm00025ab188930, Zm00025ab196580, Zm00025ab199160, Zm00025ab208720, Zm00025ab218010, Zm00025ab238310, Zm00025ab239640, Zm00025ab252750, Zm00025ab253310, Zm00025ab281690, Zm00025ab330130, Zm00025ab353280, Zm00025ab439100, Zm00025ab439110, Zm00025ab442770, Zm00025ab444410, Zm00025ab445100, Zm00025ab078830, Zm00025ab124550, Zm00025ab146860, Zm00025ab159340, Zm00025ab160340, Zm00025ab294510, Zm00025ab296080, Zm00025ab304790, Zm00025ab367170, Zm00025ab377170, Zm00025ab397420, Zm00025ab443940, Zm00025ab051970, Zm00025ab085920, Zm00025ab150270, Zm00025ab153160, Zm00025ab271520, Zm00025ab319930, Zm00025ab379600, Zm00025ab386030, Zm00025ab419170

Pathway name: superpathway of sucrose and starch metabolism I (non-photosynthetic tissue)

Identifier: PWYQT-4466
Sub-pathways: starch biosynthesis; sucrose degradation III (sucrose invertase)
Evidence in the reference record: computational
